Biosynthesis of type II polyketide products in Stutzerimonas nosocomialis
Subsystem of 1056496.3 (emmamglass/ProbioticsAndWomensHealth), a genome-scale metabolic model of Stutzerimonas nosocomialis. It holds 3 reactions and 2 genes.
The model file names no subsystems; reactions are grouped by the subsystem or pathway that their identifiers have in BiGG, VMH, KEGG or MetaCyc, so a group may be only a fragment of its pathway.
Identifiers like sct:SCAT_p0753 are KEGG genes, often of other species, which seem to stand in for this genome's matching genes.

1. R09307 (rxn16156_c)
   (S)-Hemiketal → (S)-4-(3'-acetyl-5'-hydroxy-4'-oxo-1',4'-dihydronapthalen-2'-yl)-3-hydroxybutanoate  (cytosol)
   Genes: sct:SCAT_p0753

2. R09308 (rxn16157_c), EC 4.2.1.-
   (S)-Hemiketal → H2O + (S)-DNPA  (cytosol)
   Genes: sct:SCAT_p0753

3. rxn04527 (rxn04527_c)
   (S)-DNPA + 2 H+ ⇌ 5-Deoxodihydrokalafungin  (cytosol)
   Genes: sdv:BN159_2506

Genes: sdv:BN159_2506, sct:SCAT_p0753